Energy Metabolism in Marivita hallyeonensis DSM 29431
Subsystem of EMBL GEMs Marivita hallyeonensis DSM 29431, a genome-scale metabolic model of Marivita hallyeonensis DSM 29431. It holds 3 reactions and 5 genes.
The model file names no subsystems; reactions are grouped by the subsystem or pathway that their identifiers have in BiGG, VMH, KEGG or MetaCyc, so a group may be only a fragment of its pathway.

- 2 H+ [cytosol] + H2 [cytosol] + Menaquinone 8 [cytosol] => Menaquinol 8 [cytosol] + 2 H+ [extracellular space]. Hydrogenase (menaquinone8: 2 protons), encoded by WP_072775967.1 and WP_072775968.1 and WP_072776686.1.
- 3 H+ [cytosol] + NADH [cytosol] + Ubiquinone [cytosol] => NAD+ [cytosol] + 2 H+ [extracellular space] + Ubiquinol [cytosol]. NADH dehydrogenase, encoded by WP_084066254.1.
- FADH2 + Ubiquinone => FAD + Ubiquinol in the cytosol. Succinate dehydrogenase cytochrome b, encoded by WP_084066182.1.

Genes: WP_072775967.1, WP_072775968.1, WP_072776686.1, WP_084066254.1, WP_084066182.1